Protein translocation > nucleus > nucleocytoplasmic transport > cargo receptor activities
Triticum turgidum, MapMan bin assignment (PLAZA 5.0)

Identifier: 23.5.1.2
Parent bin: Protein translocation > nucleus > nucleocytoplasmic transport
Child terms with annotated genes: Protein translocation > nucleus > nucleocytoplasmic transport > cargo receptor activities > import karyopherin (IMPA) (7); Protein translocation > nucleus > nucleocytoplasmic transport > cargo receptor activities > export karyopherin (XPO2) (2); Protein translocation > nucleus > nucleocytoplasmic transport > cargo receptor activities > export karyopherin (XPO3/XPOT) (2); Protein translocation > nucleus > nucleocytoplasmic transport > cargo receptor activities > transport karyopherin (XPO4) (2); Protein translocation > nucleus > nucleocytoplasmic transport > cargo receptor activities > transport karyopherin (XPO5) (1); Protein translocation > nucleus > nucleocytoplasmic transport > cargo receptor activities > export karyopherin (XPO7) (2); Protein translocation > nucleus > nucleocytoplasmic transport > cargo receptor activities > transport karyopherin (TNPO3) (4); Protein translocation > nucleus > nucleocytoplasmic transport > cargo receptor activities > transport karyopherin (PLANTKAP) (2); Protein translocation > nucleus > nucleocytoplasmic transport > cargo receptor activities > import karyopherin (IMB1) (13); Protein translocation > nucleus > nucleocytoplasmic transport > cargo receptor activities > import karyopherin (IMB2) (3); Protein translocation > nucleus > nucleocytoplasmic transport > cargo receptor activities > import karyopherin (IMB3) (4); Protein translocation > nucleus > nucleocytoplasmic transport > cargo receptor activities > import karyopherin (IMB4) (2); Protein translocation > nucleus > nucleocytoplasmic transport > cargo receptor activities > import karyopherin (IMB5) (2); Protein translocation > nucleus > nucleocytoplasmic transport > cargo receptor activities > import karyopherin (KA120) (2); Protein translocation > nucleus > nucleocytoplasmic transport > cargo receptor activities > import karyopherin (SAD2/EMA1) (2); Protein translocation > nucleus > nucleocytoplasmic transport > cargo receptor activities > export karyopherin (XPO1) (2)

Protein translocation > nucleus > nucleocytoplasmic transport > cargo receptor activities > import karyopherin (IMPA) (7):
TRITD1Av1G039750, TRITD1Bv1G052450, TRITD2Av1G024960, TRITD2Bv1G032280, TRITD3Av1G079570, TRITD3Bv1G055690, TRITD3Bv1G085950

Protein translocation > nucleus > nucleocytoplasmic transport > cargo receptor activities > export karyopherin (XPO2) (2):
TRITD3Av1G067930, TRITD3Bv1G076430

Protein translocation > nucleus > nucleocytoplasmic transport > cargo receptor activities > export karyopherin (XPO3/XPOT) (2):
TRITD2Av1G055800, TRITD2Bv1G066840

Protein translocation > nucleus > nucleocytoplasmic transport > cargo receptor activities > transport karyopherin (XPO4) (2):
TRITD1Bv1G099330, TRITD1Av1G096190

Protein translocation > nucleus > nucleocytoplasmic transport > cargo receptor activities > transport karyopherin (XPO5) (1):
TRITD3Av1G119460

Protein translocation > nucleus > nucleocytoplasmic transport > cargo receptor activities > export karyopherin (XPO7) (2):
TRITD3Bv1G095490, TRITD3Av1G096260

Protein translocation > nucleus > nucleocytoplasmic transport > cargo receptor activities > transport karyopherin (TNPO3) (4):
TRITD4Av1G083990, TRITD4Bv1G095910, TRITD1Av1G096550, TRITD1Bv1G100410

Protein translocation > nucleus > nucleocytoplasmic transport > cargo receptor activities > transport karyopherin (PLANTKAP) (2):
TRITD4Av1G136000, TRITD4Bv1G063670

Protein translocation > nucleus > nucleocytoplasmic transport > cargo receptor activities > import karyopherin (IMB1) (13):
TRITD1Av1G021430, TRITD1Av1G142900, TRITD1Bv1G024500, TRITD1Bv1G135530, TRITD4Av1G054140, TRITD5Av1G040270, TRITD5Av1G043640, TRITD5Bv1G013910, TRITD5Bv1G020860, TRITD5Bv1G040490, TRITD5Bv1G040710, TRITD5Bv1G252630, TRITD7Bv1G126880

Protein translocation > nucleus > nucleocytoplasmic transport > cargo receptor activities > import karyopherin (IMB2) (3):
TRITD2Bv1G265420, TRITD3Av1G204470, TRITD2Av1G295430

Protein translocation > nucleus > nucleocytoplasmic transport > cargo receptor activities > import karyopherin (IMB3) (4):
TRITD2Av1G063960, TRITD4Bv1G010870, TRITD4Av1G195250, TRITD2Bv1G078790

Protein translocation > nucleus > nucleocytoplasmic transport > cargo receptor activities > import karyopherin (IMB4) (2):
TRITD4Bv1G131930 TRITD4Av1G038760

Protein translocation > nucleus > nucleocytoplasmic transport > cargo receptor activities > import karyopherin (IMB5) (2):
TRITD7Av1G073400, TRITD7Bv1G049270

Protein translocation > nucleus > nucleocytoplasmic transport > cargo receptor activities > import karyopherin (KA120) (2):
TRITD2Bv1G028250, TRITD2Av1G021480

Protein translocation > nucleus > nucleocytoplasmic transport > cargo receptor activities > import karyopherin (SAD2/EMA1) (2):
TRITD2Av1G161170, TRITD2Bv1G135550

Protein translocation > nucleus > nucleocytoplasmic transport > cargo receptor activities > export karyopherin (XPO1) (2):
TRITD5Bv1G251580, TRITD4Av1G208050
